A KEGG organism pathway
Organism: Marivirga tractuosa (Prokaryotes > Bacteria > Bacteroidota > Marivirga)
Genes are placed on KEGG's reference pathway by orthology. The organism may not use every step.

## Reactions
* 4-Amino-5-hydroxymethyl-2-methylpyrimidine diphosphate + 2-(2-Carboxy-4-methylthiazol-5-yl)ethyl phosphate => Thiamin monophosphate. 4-Amino-5-hydroxymethyl-2-methylpyrimidine diphosphate + 2-(2-Carboxy-4-methylthiazol-5-yl)ethyl phosphate <=> Thiamin monophosphate + Diphosphate + CO2 (R10712, EC 2.5.1.3). Catalysed by thiamine-phosphate pyrophosphorylase: Ftrac_2330.
* Thiamin monophosphate => Thiamin diphosphate. ATP + Thiamin monophosphate <=> ADP + Thiamin diphosphate (R00617, EC 2.7.4.16). Catalysed by thiamine-monophosphate kinase: Ftrac_1576.
* Glycine => Iminoglycine. Glycine + Oxygen <=> Iminoglycine + Hydrogen peroxide (R07463, EC 1.4.3.19). Catalysed by glycine oxidase: Ftrac_1740.
* Thiamin monophosphate => Thiamine. Thiamin monophosphate + H2O <=> Thiamine + Orthophosphate (R02135, EC 3.1.3.100). Catalysed by ribosome biogenesis GTPase / thiamine phosphate phosphatase: Ftrac_3140.
* 4-Amino-5-hydroxymethyl-2-methylpyrimidine diphosphate + 4-Methyl-5-(2-phosphooxyethyl)thiazole => Thiamin monophosphate. 4-Amino-5-hydroxymethyl-2-methylpyrimidine diphosphate + 4-Methyl-5-(2-phosphooxyethyl)thiazole <=> Diphosphate + Thiamin monophosphate (R03223, EC 2.5.1.3). Catalysed by thiamine-phosphate pyrophosphorylase: Ftrac_2330.
* Thiamin diphosphate => Thiamin monophosphate. Thiamin diphosphate + H2O <=> Thiamin monophosphate + Orthophosphate (R00615, EC 3.6.1.-). Catalysed by ribosome biogenesis GTPase / thiamine phosphate phosphatase: Ftrac_3140.
* Thiamin diphosphate => Thiamin triphosphate. Thiamin diphosphate + ADP <=> Thiamin triphosphate + AMP (R11319, EC 2.7.4.3). Catalysed by adenylate kinase: Ftrac_1938, Ftrac_0249.
* D-Glyceraldehyde 3-phosphate + Pyruvate => 1-Deoxy-D-xylulose 5-phosphate. Pyruvate + D-Glyceraldehyde 3-phosphate <=> 1-Deoxy-D-xylulose 5-phosphate + CO2 (R05636, EC 2.2.1.7). Catalysed by 1-deoxy-D-xylulose-5-phosphate synthase: Ftrac_1461.
* [Enzyme]-cysteine + L-Cysteine => [Enzyme]-S-sulfanylcysteine. [Enzyme]-cysteine + L-Cysteine <=> [Enzyme]-S-sulfanylcysteine + L-Alanine (R07460, EC 2.8.1.7). Catalysed by cysteine desulfurase: Ftrac_2643.

This pathway is Thiamine metabolism - Marivirga tractuosa.
KEGG pathway mtt00730
Class: Metabolism > Metabolism of cofactors and vitamins
